Pathway: Lysine degradation - Nocardia huaxiensis
KEGG pathway nhu00310
Organism: Nocardia huaxiensis (Prokaryotes > Bacteria > Actinomycetota > Nocardia)
The steps and any description are KEGG's general ones. This genome's genes are matched to them by orthology.
Class: Metabolism > Amino acid metabolism

Reactions
- 5-Oxopentanoate <=> Glutarate. 5-Oxopentanoate + NAD+ + H2O <=> Glutarate + NADH + H+ (R02401, EC 1.2.1.20). Catalysed by succinate-semialdehyde dehydrogenase / glutarate-semialdehyde dehydrogenase: H0264_03005, H0264_09605, H0264_14075, H0264_20320, H0264_22855.
- (S)-2-Hydroxyglutarate => 2-Oxoglutarate. (S)-2-Hydroxyglutarate + Quinone <=> 2-Oxoglutarate + Hydroquinone (R12217, EC 1.1.5.13). Catalysed by (S)-2-hydroxyglutarate dehydrogenase: lhgO (H0264_01015).
- Glutaryl-CoA => Crotonoyl-CoA. Glutaryl-CoA + Electron-transferring flavoprotein <=> Crotonoyl-CoA + Reduced electron-transferring flavoprotein + CO2 (R02488, EC 1.3.8.6). Catalysed by glutaryl-CoA dehydrogenase: H0264_10805.
- Crotonoyl-CoA => (S)-3-Hydroxybutanoyl-CoA. (S)-3-Hydroxybutanoyl-CoA <=> Crotonoyl-CoA + H2O (R03026, EC 4.2.1.17). Catalysed by enoyl-CoA hydratase: H0264_07445, H0264_27275, H0264_29385, H0264_33750; 3-hydroxyacyl-CoA dehydrogenase / enoyl-CoA hydratase / 3-hydroxybutyryl-CoA epimerase: H0264_02565, H0264_26440, H0264_26630, H0264_36015.
- (S)-3-Hydroxybutanoyl-CoA <=> Acetoacetyl-CoA. (S)-3-Hydroxybutanoyl-CoA + NAD+ <=> Acetoacetyl-CoA + NADH + H+ (R01975, EC 1.1.1.35). Catalysed by 3-hydroxyacyl-CoA dehydrogenase / enoyl-CoA hydratase / 3-hydroxybutyryl-CoA epimerase: H0264_02565, H0264_26440, H0264_26630, H0264_36015.
- Acetoacetyl-CoA => Acetyl-CoA. 2 Acetyl-CoA <=> CoA + Acetoacetyl-CoA (R00238, EC 2.3.1.9). Catalysed by acetyl-CoA C-acetyltransferase: H0264_00165, H0264_00875, H0264_02560, H0264_04050, H0264_10755, H0264_19290, H0264_19300, H0264_23875, H0264_26430, H0264_26445, H0264_26625, H0264_36020, H0264_37095.
- L-2-Aminoadipate 6-semialdehyde <=> L-2-Aminoadipate (R13037). Catalysed by L-aminoadipate-semialdehyde dehydrogenase: H0264_07070.
- Enzyme N6-(dihydrolipoyl)lysine => Enzyme N6-(lipoyl)lysine. Enzyme N6-(dihydrolipoyl)lysine + NAD+ <=> Enzyme N6-(lipoyl)lysine + NADH + H+ (R07618, EC 1.8.1.4). Catalysed by dihydrolipoyl dehydrogenase: lpdA (H0264_07745).
- L-3-Aminobutyryl-CoA => Crotonoyl-CoA. L-3-Aminobutyryl-CoA <=> Crotonoyl-CoA + Ammonia (R03030, EC 4.3.1.14). Catalysed by 3-aminobutyryl-CoA ammonia-lyase: H0264_26270.
- 4-Trimethylammoniobutanal => 4-Trimethylammoniobutanoate. 4-Trimethylammoniobutanal + NAD+ + H2O <=> 4-Trimethylammoniobutanoate + NADH + H+ (R03283, EC 1.2.1.3). Catalysed by aldehyde dehydrogenase (NAD+): H0264_00240, H0264_02950.
